Cucsa.238410 targets
Cucumis sativus, PlantRegMap

Method: promoter scan with the factor's binding motif, no further support

Genes with the motif in their promoter (510):
Cucsa.003200, Cucsa.011470, Cucsa.012000, Cucsa.012740, Cucsa.012950, Cucsa.012980, Cucsa.016390, Cucsa.016580, Cucsa.017880, Cucsa.025160, Cucsa.025400, Cucsa.026610, Cucsa.027630, Cucsa.031680, Cucsa.032310, Cucsa.034750, Cucsa.034810, Cucsa.035240, Cucsa.035660, Cucsa.040680, Cucsa.041850, Cucsa.041980, Cucsa.042510, Cucsa.042780, Cucsa.043800,
Cucsa.044750, Cucsa.045160, Cucsa.045450, Cucsa.045730, Cucsa.045790, Cucsa.045800, Cucsa.045810, Cucsa.045880, Cucsa.046050, Cucsa.046110, Cucsa.046190, Cucsa.046330, Cucsa.046340, Cucsa.046410, Cucsa.046420, Cucsa.047160, Cucsa.047800, Cucsa.048130, Cucsa.048230, Cucsa.048640, Cucsa.048790, Cucsa.048810, Cucsa.049840, Cucsa.051050, Cucsa.052660,
Cucsa.054070, Cucsa.054110, Cucsa.055990, Cucsa.056070, Cucsa.057830, Cucsa.058180, Cucsa.058800, Cucsa.059080, Cucsa.060540, Cucsa.062060, Cucsa.062070, Cucsa.063160, Cucsa.063200, Cucsa.063640, Cucsa.065390, Cucsa.065540, Cucsa.065710, Cucsa.065780, Cucsa.065880, Cucsa.065980, Cucsa.067090, Cucsa.067250, Cucsa.069370, Cucsa.069790, Cucsa.072610,
Cucsa.072810, Cucsa.072900, Cucsa.074580, Cucsa.075330, Cucsa.075700, Cucsa.076120, Cucsa.077040, Cucsa.077260, Cucsa.077400, Cucsa.077890, Cucsa.078750, Cucsa.079360, Cucsa.079630, Cucsa.081300, Cucsa.084230, Cucsa.084480, Cucsa.084900, Cucsa.085960, Cucsa.086670, Cucsa.086960, Cucsa.087720, Cucsa.087770, Cucsa.089620, Cucsa.089630, Cucsa.091170,
Cucsa.092190, Cucsa.093780, Cucsa.094030, Cucsa.094060, Cucsa.094250, Cucsa.094730, Cucsa.094970, Cucsa.095160, Cucsa.095680, Cucsa.096590, Cucsa.096680, Cucsa.097180, Cucsa.097280, Cucsa.097850, Cucsa.098130, Cucsa.100220, Cucsa.101150, Cucsa.101690, Cucsa.102410, Cucsa.102420, Cucsa.102820, Cucsa.103060, Cucsa.103110, Cucsa.103350, Cucsa.103550,
Cucsa.104510, Cucsa.105210, Cucsa.105320, Cucsa.105780, Cucsa.105900, Cucsa.106380, Cucsa.106520, Cucsa.106980, Cucsa.107360, Cucsa.107940, Cucsa.108070, Cucsa.109120, Cucsa.109240, Cucsa.109580, Cucsa.109660, Cucsa.109930, Cucsa.111490, Cucsa.112650, Cucsa.112930, Cucsa.113120, Cucsa.113470, Cucsa.113670, Cucsa.113720, Cucsa.116320, Cucsa.116570,
Cucsa.116590, Cucsa.118650, Cucsa.119260, Cucsa.119290, Cucsa.119350, Cucsa.119890, Cucsa.119930, Cucsa.120270, Cucsa.120770, Cucsa.121080, Cucsa.121960, Cucsa.122650, Cucsa.123280, Cucsa.123670, Cucsa.124030, Cucsa.124270, Cucsa.124290, Cucsa.125490, Cucsa.125750, Cucsa.126700, Cucsa.126720, Cucsa.126840, Cucsa.127470, Cucsa.128200, Cucsa.128410,
Cucsa.129060, Cucsa.129770, Cucsa.130370, Cucsa.131910, Cucsa.131990, Cucsa.132900, Cucsa.133100, Cucsa.133460, Cucsa.135670, Cucsa.135730, Cucsa.135850, Cucsa.135910, Cucsa.136470, Cucsa.136780, Cucsa.137060, Cucsa.137330, Cucsa.138830, Cucsa.139420, Cucsa.139790, Cucsa.140300, Cucsa.140390, Cucsa.140740, Cucsa.141700, Cucsa.141710, Cucsa.142100,
Cucsa.142300, Cucsa.142480, Cucsa.142690, Cucsa.142820, Cucsa.143030, Cucsa.143890, Cucsa.146690, Cucsa.146930, Cucsa.146940, Cucsa.147590, Cucsa.147640, Cucsa.147790, Cucsa.150070, Cucsa.151230, Cucsa.151960, Cucsa.152140, Cucsa.153090, Cucsa.153270, Cucsa.153350, Cucsa.154530, Cucsa.157370, Cucsa.158000, Cucsa.158040, Cucsa.158690, Cucsa.158720,
Cucsa.160740, Cucsa.160780, Cucsa.160950, Cucsa.161330, Cucsa.161520, Cucsa.161580, Cucsa.161820, Cucsa.161870, Cucsa.162320, Cucsa.164800, Cucsa.165210, Cucsa.165870, Cucsa.166030, Cucsa.166710, Cucsa.169120, Cucsa.169430, Cucsa.170070, Cucsa.170640, Cucsa.172280, Cucsa.173440, Cucsa.174410, Cucsa.174450, Cucsa.175740, Cucsa.176150, Cucsa.176320,
Cucsa.176590, Cucsa.176650, Cucsa.177170, Cucsa.177320, Cucsa.177390, Cucsa.178130, Cucsa.178540, Cucsa.178840, Cucsa.179000, Cucsa.179860, Cucsa.180050, Cucsa.180530, Cucsa.181030, Cucsa.181700, Cucsa.181910, Cucsa.181930, Cucsa.182120, Cucsa.184670, Cucsa.185030, Cucsa.186130, Cucsa.188190, Cucsa.193430, Cucsa.196410, Cucsa.196660, Cucsa.196840,
Cucsa.197030, Cucsa.197630, Cucsa.197730, Cucsa.197750, Cucsa.198360, Cucsa.198540, Cucsa.198920, Cucsa.199120, Cucsa.202520, Cucsa.205140, Cucsa.206950, Cucsa.212000, Cucsa.213200, Cucsa.218660, Cucsa.218710, Cucsa.218760, Cucsa.218820, Cucsa.219470, Cucsa.219820, Cucsa.221820, Cucsa.222620, Cucsa.226950, Cucsa.232240, Cucsa.232350, Cucsa.232590,
Cucsa.232630, Cucsa.233360, Cucsa.235580, Cucsa.235800, Cucsa.236090, Cucsa.237430, Cucsa.237870, Cucsa.239620, Cucsa.239740, Cucsa.239770, Cucsa.240390, Cucsa.240610, Cucsa.240950, Cucsa.241340, Cucsa.241630, Cucsa.241900, Cucsa.241970, Cucsa.242270, Cucsa.242720, Cucsa.242730, Cucsa.242800, Cucsa.242810, Cucsa.242820, Cucsa.244190, Cucsa.244290,
Cucsa.244650, Cucsa.245380, Cucsa.245470, Cucsa.245770, Cucsa.249290, Cucsa.249620, Cucsa.249980, Cucsa.250350, Cucsa.252430, Cucsa.252450, Cucsa.253990, Cucsa.254070, Cucsa.254100, Cucsa.254420, Cucsa.254640, Cucsa.254960, Cucsa.254990, Cucsa.255820, Cucsa.256350, Cucsa.258040, Cucsa.258240, Cucsa.258630, Cucsa.258660, Cucsa.258940, Cucsa.259120,
Cucsa.259150, Cucsa.259580, Cucsa.259840, Cucsa.260120, Cucsa.260500, Cucsa.265640, Cucsa.266040, Cucsa.266260, Cucsa.271070, Cucsa.271090, Cucsa.271120, Cucsa.271140, Cucsa.271480, Cucsa.271640, Cucsa.271850, Cucsa.271870, Cucsa.271940, Cucsa.272210, Cucsa.272290, Cucsa.273420, Cucsa.273590, Cucsa.273800, Cucsa.275480, Cucsa.275490, Cucsa.276050,
Cucsa.277350, Cucsa.278230, Cucsa.278460, Cucsa.280260, Cucsa.280470, Cucsa.280480, Cucsa.281040, Cucsa.281440, Cucsa.281570, Cucsa.281910, Cucsa.282050, Cucsa.282070, Cucsa.283340, Cucsa.283390, Cucsa.283490, Cucsa.283770, Cucsa.284760, Cucsa.284990, Cucsa.285590, Cucsa.286300, Cucsa.288590, Cucsa.292680, Cucsa.299730, Cucsa.300030, Cucsa.303760,
Cucsa.303940, Cucsa.304020, Cucsa.304030, Cucsa.304200, Cucsa.306740, Cucsa.307180, Cucsa.307260, Cucsa.307350, Cucsa.307370, Cucsa.308090, Cucsa.308620, Cucsa.308630, Cucsa.308640, Cucsa.308650, Cucsa.308820, Cucsa.310410, Cucsa.310430, Cucsa.310860, Cucsa.310920, Cucsa.311200, Cucsa.311260, Cucsa.311430, Cucsa.311620, Cucsa.316080, Cucsa.317350,
Cucsa.319630, Cucsa.319870, Cucsa.320230, Cucsa.320460, Cucsa.321280, Cucsa.322090, Cucsa.322520, Cucsa.323100, Cucsa.327150, Cucsa.332320, Cucsa.332600, Cucsa.334210, Cucsa.334280, Cucsa.335470, Cucsa.337360, Cucsa.338020, Cucsa.338210, Cucsa.338740, Cucsa.339220, Cucsa.339550.1, Cucsa.340250, Cucsa.340290, Cucsa.340490, Cucsa.341490, Cucsa.341790,
Cucsa.342050, Cucsa.342520, Cucsa.348960, Cucsa.349260, Cucsa.349520, Cucsa.350820, Cucsa.352200, Cucsa.352790, Cucsa.353250, Cucsa.353260, Cucsa.355980, Cucsa.356490, Cucsa.357310, Cucsa.358950, Cucsa.358980, Cucsa.360150, Cucsa.360170, Cucsa.360280, Cucsa.360330, Cucsa.360360, Cucsa.360580, Cucsa.360950, Cucsa.363240, Cucsa.363380, Cucsa.363400,
Cucsa.363920, Cucsa.364510, Cucsa.364700, Cucsa.364740, Cucsa.372050, Cucsa.373500, Cucsa.377300, Cucsa.377340, Cucsa.377700, Cucsa.377870, Cucsa.378900, Cucsa.378990, Cucsa.379610, Cucsa.379680, Cucsa.381340, Cucsa.381760, Cucsa.382180, Cucsa.382430, Cucsa.383180, Cucsa.383730, Cucsa.385390, Cucsa.386700, Cucsa.386810, Cucsa.386820, Cucsa.387890,
Cucsa.388660, Cucsa.392470, Cucsa.393640, Cucsa.394710, Cucsa.395330, Cucsa.395950, Cucsa.397180, Cucsa.397200, Cucsa.397710, Cucsa.398210
